Amino acid metabolism > biosynthesis > glutamate family > glutamate-derived amino acids > proline > alternative pathway > pyrroline-2-carboxylate reductase
Chondrus crispus, MapMan bin assignment (Mercator4 X4, Ensembl Plants 39)

Identifier: 4.1.1.1.4.2.1
Parent bin: Amino acid metabolism > biosynthesis > glutamate family > glutamate-derived amino acids > proline > alternative pathway

Genes assigned to this bin (2):
- CHC_T00009292001 (Malate dehydrogenase)
- CHC_T00009173001 (Malate dehydrogenase)
